AGORA2 Syntrophus aciditrophicus SB: Nucleotide interconversion
Organism: Syntrophus aciditrophicus SB
35 reactions and 28 genes.

1. adenine deaminase (ADD), EC 3.5.4.2
   Adenine + H2O + H+ => Hypoxanthine + Ammonium  (cytosol)
   Genes: SYN_RS04415

2. Adenylate Kinase (ADK1), EC 2.7.4.3
   AMP + ATP <=> 2 ADP  (cytosol)
   Genes: SYN_RS07000 or SYN_RS07450

3. adenylate kinase (dTTP) (ADK10)
   AMP + dTTP <=> ADP + dTDP  (cytosol)

4. Adentylate Kinase (GTP) (ADK3), EC 2.7.4.10, 2.7.4.4
   AMP + GTP <=> ADP + GDP  (cytosol)

5. Adenylate Cyclase (ADNCYC), EC 4.6.1.1
   ATP => 3,5-cyclic AMP(1-) + Diphosphate  (cytosol)
   Genes: (SYN_RS04655 or SYN_RS09285 or SYN_RS06235 or SYN_RS14920 or SYN_RS05210) or (SYN_RS06235 or SYN_RS09285 or SYN_RS04655 or SYN_RS05210 or SYN_RS14920)

6. ADPribose Diphosphatase (ADPRDP), EC 3.6.1.13
   ADPribose + H2O => AMP + 2 H+ + alpha-D-Ribose 5-phosphate  (cytosol)
   Genes: SYN_RS15140 or SYN_RS03040 or SYN_RS14685

7. Adenylosuccinate Synthase (ADSS), EC 6.3.4.4
   L-aspartate + GTP + IMP => N6-(1,2-Dicarboxyethyl)-AMP + GDP + 2 H+ + phosphate  (cytosol)
   Genes: SYN_RS05535

8. 3, 5-Bisphosphate Nucleotidase (BPNT), EC 3.1.3.7, 3.1.3.97
   H2O + adenosine 3,5-bismonophosphate(4-) => AMP + phosphate  (cytosol)

9. ITPcytidine 5-phosphotransferase (CYTDK3), EC 2.7.4.14
   Cytidine + ITP(3-) => CMP + H+ + IDP(3-)  (cytosol)
   Genes: SYN_RS11675 or SYN_RS11395 or SYN_RS14670 or SYN_RS11440 or SYN_RS01215 or SYN_RS05905

10. Cytidylate Kinase (CMP) (CYTK1), EC 2.7.4.14, 2.7.4.25
   ATP + CMP <=> ADP + CDP  (cytosol)
   Genes: SYN_RS11440 or SYN_RS14670 or SYN_RS11395 or SYN_RS01215 or SYN_RS05905 or SYN_RS11675

11. adenylate kinase (CTP) (ADK5)
   AMP + CTP <=> ADP + CDP  (cytosol)

12. Cytidylate Kinase (dCMP) (CYTK2), EC 2.7.4.13, 2.7.4.14, 2.7.4.25
   ATP + dCMP <=> ADP + dCDP  (cytosol)
   Genes: SYN_RS14670 or SYN_RS11440 or SYN_RS11395 or SYN_RS01215 or SYN_RS05905 or SYN_RS11675

13. Deoxyguanylate Kinase (dGMP:ATP) (DGK1), EC 2.7.4.12, 2.7.4.13, 2.7.4.8
   ATP + dGMP <=> ADP + dGDP  (cytosol)
   Genes: SYN_RS01340

14. DTMP Kinase (DTMPK), EC 2.7.4.12, 2.7.4.13, 2.7.4.9
   ATP + dTMP => ADP + dTDP  (cytosol)
   Genes: SYN_RS08560

15. IMP Dehydrogenase (IMPD), EC 1.1.1.205
   H2O + IMP + NAD+ => H+ + NADH + Xanthosine 5-phosphate  (cytosol)
   Genes: SYN_RS07685

16. 5-Nucleotidase (XMP) (NTD10), EC 3.1.3.5
   H2O + Xanthosine 5-phosphate => phosphate + xanthosine  (cytosol)
   Genes: SYN_RS02785

17. Nucleoside-Diphosphate Kinase (ATP:UDP) (NDPK2), EC 2.7.4.6
   ATP + UDP <=> ADP + UTP  (cytosol)

18. CTP Synthase (NH3) (CTPS1), EC 6.3.4.2
   ATP + Ammonium + UTP => ADP + CTP + 2 H+ + phosphate  (cytosol)
   Genes: SYN_RS03935

19. ribonucleoside-triphosphate reductase (CTP) (RNTR3), EC 1.17.4.2
   CTP + Reduced thioredoxin => dCTP + H2O + Oxidized thioredoxin  (cytosol)
   Genes: SYN_RS05885 or SYN_RS08895

20. ribonucleoside-triphosphate reductase (UTP) (RNTR4), EC 1.17.4.2
   Reduced thioredoxin + UTP => dUTP + H2O + Oxidized thioredoxin  (cytosol)
   Genes: SYN_RS08895 or SYN_RS05885

21. 5-Nucleotidase (dAMP) (NTD6), EC 3.1.3.5, 3.1.3.89
   dAMP(2-) + H2O => 2-deoxyadenosine + phosphate  (cytosol)
   Genes: SYN_RS02785

22. 5-Nucleotidase (AMP) (NTD7), EC 3.1.3.5
   AMP + H2O => Adenosine + phosphate  (cytosol)
   Genes: SYN_RS02785

23. Adenosine Kinase (ADNK1), EC 2.7.1.20, 2.7.1.74
   Adenosine + ATP => ADP + AMP + H+  (cytosol)

24. 5-Nucleotidase (dGMP) (NTD8), EC 3.1.3.5, 3.1.3.89
   dGMP + H2O => Deoxyguanosine + phosphate  (cytosol)
   Genes: SYN_RS02785

25. guanosine-3,5-bis(diphosphate) 3-diphosphatase (PPGPPDP), EC 3.1.7.2
   H2O + Guanosine 3,5-bis(diphosphate) => GDP + Diphosphate  (cytosol)
   Genes: SYN_RS08175 or SYN_RS07640

26. ribonucleoside-triphosphate reductase (ATP) (RNTR1), EC 1.17.4.2
   ATP + Reduced thioredoxin => dATP + H2O + Oxidized thioredoxin  (cytosol)
   Genes: SYN_RS05885 or SYN_RS08895

27. guanylate kinase (GMPdATP) (GK2), EC 2.7.4.8
   dATP + GMP <=> dADP + GDP  (cytosol)
   Genes: SYN_RS01340

28. ATP:AMP Phosphotransferase Ec:2.7.4.11 (r0345)
   ATP + dAMP(2-) <=> ADP + dADP  (cytosol)
   Genes: SYN_RS07450 or SYN_RS07000

29. ribonucleoside-triphosphate reductase (GTP) (RNTR2), EC 1.17.4.2
   GTP + Reduced thioredoxin => dGTP + H2O + Oxidized thioredoxin  (cytosol)
   Genes: SYN_RS05885 or SYN_RS08895

30. Nucleoside triphosphate tripolyhydrolase (NTPTP1), EC 3.1.5.1
   dGTP + H2O => Deoxyguanosine + triphosphate(5-)  (cytosol)
   Genes: SYN_RS13105

31. adenylate kinase (Inorganic triphosphate) (ADK2), EC 2.7.4.3
   AMP + triphosphate(5-) <=> ADP + Diphosphate  (cytosol)
   Genes: SYN_RS07000 or SYN_RS07450

32. uridylate kinase (UMP) (URIDK1), EC 2.7.4.22
   ATP + UMP => ADP + UDP  (cytosol)

33. Guanylate Kinase (GMP:ATP) (GK1), EC 2.7.4.8
   ATP + GMP <=> ADP + GDP  (cytosol)
   Genes: SYN_RS01340

34. guanosine kinase (GSNK), EC 2.7.1.73
   ATP + Guanosine => ADP + GMP + H+  (cytosol)

35. 5-Nucleotidase (GMP) (NTD9), EC 3.1.3.5
   GMP + H2O => Guanosine + phosphate  (cytosol)
   Genes: SYN_RS02785

Genes: SYN_RS04415, SYN_RS07000, SYN_RS07450, SYN_RS04655, SYN_RS09285, SYN_RS06235, SYN_RS14920, SYN_RS05210, SYN_RS15140, SYN_RS03040, SYN_RS14685, SYN_RS05535, SYN_RS03935, SYN_RS11675, SYN_RS11395, SYN_RS14670, SYN_RS11440, SYN_RS01215, SYN_RS05905, SYN_RS01340, SYN_RS08560, SYN_RS07685, SYN_RS02785, SYN_RS13105, SYN_RS08175, SYN_RS07640, SYN_RS05885, SYN_RS08895